# Klhl1
Organism: Rattus norvegicus (translated from human by orthology)
Evidence: text mining, prediction, high-throughput screens or automatic expansion of pathway diagrams; not curated as such by hand
Identifier: A0A8I6G933

Text-mined or predicted regulation:
1. Pitx3 (Pituitary homeobox 3) induces transcription of Klhl1 [GEREDB; PMID 19515692]
2. Transcription factors without a cited paper, each regulates transcription of Klhl1: A0A8I5ZMQ8, Egr1, Foxa1, Gata2, Gata3, Hnf4a, Tal1, Tfap2c [PAZAR, DoRothEA confidence D]